RNA processing > RNA modification > mRNA methylation > adenosine N6-methylation > adenosine N6-methyltransferase complex > regulatory component FIP37
Pisum sativum, MapMan bin assignment (PLAZA 5.0)

Identifier: 16.5.8.1.1.3
Parent bin: RNA processing > RNA modification > mRNA methylation > adenosine N6-methylation > adenosine N6-methyltransferase complex

Genes assigned to this bin (2):
- Psat4g060120
- Psat0s2597g0040
